Organism: Mucilaginibacter aquatilis. Proteins placed by automatic annotation (unreviewed entries).

Other members. Genes: lspA (GO816_13135, A0A6I4IR27)

Pathway: lipoprotein biosynthesis (signal peptide cleavage) (protein modification) in Mucilaginibacter aquatilis.
